Thiamine metabolism in unclassified Clostridiales 1 (metagenomic species pangenome msp_1166)
Subsystem of Gut microbiome atlas model msp_1166, a genome-scale metabolic model of unclassified Clostridiales 1 (metagenomic species pangenome msp_1166). It holds 9 reactions.
The model file names no subsystems; reactions are grouped by the subsystem or pathway that their identifiers have in BiGG, VMH, KEGG or MetaCyc, so a group may be only a fragment of its pathway.

- ATP + Toxopyrimidine → ADP + 4-Amino-5-phosphomethyl-2-methylpyrimidine in the cytosol. ATP:4-amino-5-hydroxymethyl-2-methylpyrimidine 5-phosphotransferase (EC 2.7.1.49), no gene assigned.
- ATP + 4-Amino-5-phosphomethyl-2-methylpyrimidine ⇌ ADP + 4-Amino-2-methyl-5-diphosphomethylpyrimidine in the cytosol. ATP:4-amino-2-methyl-5-phosphomethylpyrimidine phosphotransferase (EC 2.7.4.7), no gene assigned.
- H+ + 4-Methyl-5--2-phosphoethyl-thiazole + 4-Amino-2-methyl-5-diphosphomethylpyrimidine ⇌ PPi + Thiamine phosphate in the cytosol. 2-Methyl-4-amino-5-hydroxymethylpyrimidine-diphosphate:4-methyl-5- (EC 2.5.1.3), no gene assigned.
- H2O + Thiamine phosphate → Phosphate + H+ + Thiamin in the cytosol. thiamin phosphatase, extracellular (EC 3.1.3.-, 3.1.3.2), no gene assigned.
- ATP + Thiamin → AMP + TPP in the cytosol. ATP:thiamin pyrophosphotransferase (EC 2.7.6.2), no gene assigned.
- H2O + TPP → Phosphate + H+ + Thiamine phosphate in the cytosol. Thiamin diphosphate phosphohydrolase (EC 3.6.1.15), no gene assigned.
- ATP + 4-Methyl-5--2-hydroxyethyl-thiazole → ADP + 4-Methyl-5--2-phosphoethyl-thiazole in the cytosol. ATP:4-methyl-5-(2-hydroxyethyl)-thiazole 2-phosphotransferase (EC 2.7.1.50), no gene assigned.
- Pyruvate + H+ + Glyceraldehyde3-phosphate → CO2 + 1-deoxy-D-xylulose5-phosphate in the cytosol. 1-Deoxy-D-xylulose-5-phosphate pyruvate-lyase (carboxylating) (EC 2.2.1.7), no gene assigned.
- L-Cysteine + C15811 ⇌ L-Alanine + C15812 in the cytosol. L-cysteine:[ThiI] sulfurtransferase (EC 2.8.1.7), no gene assigned.